Organism: Oryza punctata
Source: PlantRegMap
Method: promoter scan with the factor's binding motif, no further support

Genes with the motif in their promoter (723):
OPUNC11G07560, OPUNC07G12470, OPUNC12G02750, EPlOPUG00000004905, OPUNC01G23670, OPUNC05G19460, OPUNC05G10580, OPUNC12G09410, OPUNC06G08240, OPUNC03G03810, OPUNC11G04660, OPUNC11G11330, OPUNC03G34760, OPUNC03G35430, OPUNC04G13360, OPUNC07G02920, OPUNC12G15580, OPUNC02G12530, EPlOPUG00000003325, OPUNC04G16920, OPUNC04G09960, OPUNC08G20640, OPUNC07G05960, OPUNC07G01090, OPUNC08G16720,
OPUNC06G20380, OPUNC07G09800, OPUNC10G17230, OPUNC09G00520, OPUNC06G06590, OPUNC10G06270, OPUNC09G08420, OPUNC07G08260, OPUNC03G25510, OPUNC03G24560, OPUNC05G01570, OPUNC07G16800, OPUNC07G18920, OPUNC02G18860, EPlOPUG00000000665, OPUNC04G23540, OPUNC04G26850, OPUNC01G42330, OPUNC02G26330, OPUNC01G35770, OPUNC03G12540, OPUNC11G01600, OPUNC07G13170, OPUNC07G11940, EPlOPUG00000003866,
OPUNC01G30480, OPUNC03G31070, OPUNC06G20370, OPUNC03G27130, OPUNC02G33830, OPUNC02G01900, OPUNC01G36410, OPUNC01G18010, OPUNC02G00590, OPUNC01G38890, OPUNC01G19510, OPUNC03G10630, OPUNC04G08500, OPUNC10G15380, OPUNC02G13820, OPUNC07G17450, OPUNC12G14120, OPUNC07G21940, OPUNC05G02840, OPUNC07G13630, OPUNC01G28000, OPUNC02G21620, OPUNC07G25740, OPUNC02G26700, OPUNC03G13640,
OPUNC10G12720, OPUNC05G23910, OPUNC04G26570, OPUNC01G20840, OPUNC03G25520, OPUNC06G22870, OPUNC08G14660, OPUNC07G03810, OPUNC01G24140, OPUNC12G05750, OPUNC04G27410, OPUNC06G16940, OPUNC01G05790, OPUNC01G04660, OPUNC01G20960, OPUNC03G38630, OPUNC02G03030, EPlOPUG00000000669, OPUNC06G16790, OPUNC05G17060, OPUNC11G05010, OPUNC09G13110, OPUNC03G13610, OPUNC01G14440, OPUNC07G21710,
OPUNC01G04440, OPUNC05G02830, OPUNC04G25190, OPUNC01G06090, OPUNC07G08830, OPUNC06G02980, OPUNC12G15540, OPUNC05G19990, OPUNC06G20820, OPUNC04G04220, OPUNC04G17280, OPUNC04G26930, OPUNC05G05930, OPUNC03G18200, OPUNC06G14210, OPUNC07G04320, EPlOPUG00000003950, OPUNC08G05490, OPUNC11G03590, OPUNC03G11810, OPUNC04G23850, OPUNC12G13870, OPUNC02G29350, OPUNC06G25680, OPUNC03G37380,
OPUNC11G06850, OPUNC04G16430, OPUNC07G13310, OPUNC01G17410, OPUNC04G17070, EPlOPUG00000000291, OPUNC07G21950, OPUNC07G10270, OPUNC05G05850, OPUNC05G25470, OPUNC03G07610, OPUNC01G09710, OPUNC01G38370, OPUNC01G28850, OPUNC07G13940, OPUNC02G19730, OPUNC03G30200, OPUNC01G00720, OPUNC07G02220, EPlOPUG00000002155, OPUNC03G11740, OPUNC11G17080, OPUNC01G37450, OPUNC09G02720, OPUNC04G08810,
OPUNC05G18070, OPUNC08G21890, EPlOPUG00000001103, OPUNC05G21530, OPUNC01G25320, OPUNC02G00610, OPUNC05G23690, OPUNC04G28030, OPUNC04G10570, OPUNC02G27070, OPUNC02G27930, OPUNC08G11950, OPUNC04G18580, OPUNC08G16590, OPUNC02G07250, EPlOPUG00000004272, OPUNC01G41240, OPUNC04G26710, OPUNC01G07160, OPUNC10G06440, OPUNC05G08930, OPUNC06G08120, EPlOPUG00000003295, OPUNC10G15320, OPUNC07G21080,
OPUNC05G19570, OPUNC01G04870, OPUNC07G00120, OPUNC11G09600, OPUNC07G21630, OPUNC03G05980, OPUNC03G31020, OPUNC03G11320, OPUNC04G14920, OPUNC12G13890, OPUNC03G25250, OPUNC04G15050, OPUNC11G03240, OPUNC07G18270, OPUNC03G12260, OPUNC10G03460, OPUNC02G16810, OPUNC11G13000, OPUNC02G14090, OPUNC07G12960, OPUNC12G04110, OPUNC07G01690, OPUNC05G12700, OPUNC01G09470, OPUNC04G18250,
OPUNC07G16080, OPUNC06G02350, EPlOPUG00000000110, EPlOPUG00000002157, OPUNC04G16170, OPUNC07G03400, OPUNC06G07710, OPUNC01G05730, OPUNC12G03250, EPlOPUG00000004035, EPlOPUG00000002650, OPUNC12G04960, OPUNC01G22700, OPUNC02G16320, EPlOPUG00000002156, OPUNC03G13390, OPUNC11G06740, OPUNC03G18320, OPUNC08G21370, OPUNC12G15020, OPUNC01G37440, OPUNC06G21780, OPUNC01G18940, OPUNC05G07390, OPUNC04G11190,
OPUNC10G02350, EPlOPUG00000000959, OPUNC01G05570, OPUNC03G37240, OPUNC03G15130, OPUNC01G39090, OPUNC03G30020, OPUNC04G01890, OPUNC01G09680, OPUNC02G08410, OPUNC03G18870, OPUNC11G17130, OPUNC07G20720, OPUNC04G06060, OPUNC04G17860, OPUNC06G25480, OPUNC03G08690, OPUNC02G07970, OPUNC07G03540, OPUNC01G31180, OPUNC04G26580, OPUNC11G09360, OPUNC03G26530, OPUNC08G16440, OPUNC07G20110,
OPUNC05G05030, OPUNC11G14940, OPUNC08G18220, OPUNC12G02700, OPUNC04G01870, OPUNC01G14490, OPUNC05G22290, OPUNC04G17300, EPlOPUG00000001314, OPUNC11G12040, EPlOPUG00000001810, OPUNC01G15130, OPUNC06G25090, OPUNC07G00490, OPUNC04G08680, OPUNC06G14190, EPlOPUG00000001650, OPUNC05G14910, OPUNC06G05100, OPUNC08G07240, OPUNC05G23890, OPUNC12G17590, OPUNC01G07020, OPUNC07G22780, OPUNC02G06580,
OPUNC04G01880, OPUNC03G34300, OPUNC04G18260, OPUNC02G34130, OPUNC02G27720, OPUNC03G04750, EPlOPUG00000002348, OPUNC09G02970, OPUNC10G16970, OPUNC02G30260, OPUNC10G12990, OPUNC05G17920, OPUNC03G17080, OPUNC10G06590, OPUNC10G14160, OPUNC09G07820, OPUNC03G12600, OPUNC11G06650, OPUNC05G19680, OPUNC12G15940, OPUNC04G02720, OPUNC11G15180, EPlOPUG00000001040, OPUNC07G06790, OPUNC02G26870,
OPUNC03G33220, OPUNC06G16160, OPUNC03G04390, OPUNC03G07790, OPUNC02G15960, OPUNC09G10340, OPUNC03G16580, OPUNC08G18940, OPUNC11G12930, OPUNC09G09070, OPUNC07G25290, OPUNC03G17070, OPUNC01G05210, OPUNC04G26980, OPUNC02G35100, OPUNC10G10860, OPUNC09G09060, OPUNC07G23980, OPUNC02G17790, OPUNC08G21450, OPUNC10G16430, OPUNC11G17410, OPUNC01G31960, OPUNC11G03930, OPUNC08G04880,
OPUNC03G34480, OPUNC06G12310, OPUNC02G27940, OPUNC02G29270, OPUNC06G00930, OPUNC03G26700, OPUNC03G12300, OPUNC03G37390, OPUNC02G34200, OPUNC07G12300, OPUNC05G01980, OPUNC09G17510, OPUNC05G19920, OPUNC07G21200, OPUNC12G13610, OPUNC04G08820, OPUNC10G12030, OPUNC03G29930, OPUNC01G26550, OPUNC11G11240, OPUNC04G09330, OPUNC06G05400, OPUNC11G00390, OPUNC02G09430, OPUNC06G13630,
OPUNC03G35790, OPUNC03G31840, OPUNC04G24960, OPUNC09G03830, EPlOPUG00000002744, OPUNC03G20360, OPUNC03G23670, EPlOPUG00000000470, OPUNC08G12080, OPUNC07G02930, OPUNC01G07120, OPUNC03G35460, OPUNC07G07770, OPUNC11G10890, OPUNC12G02880, OPUNC10G02850, OPUNC01G10940, EPlOPUG00000004861, OPUNC06G24040, OPUNC01G07180, OPUNC11G04620, OPUNC06G08260, OPUNC08G18840, OPUNC03G27780, OPUNC07G17650,
OPUNC01G43440, OPUNC07G19480, OPUNC08G19040, OPUNC04G02370, OPUNC06G22110, OPUNC05G12990, OPUNC04G24040, OPUNC04G28490, OPUNC04G24050, OPUNC07G19840, OPUNC01G39580, OPUNC02G05740, OPUNC01G21470, OPUNC03G31440, OPUNC01G07630, OPUNC06G02930, OPUNC05G03850, OPUNC08G12760, OPUNC03G31450, OPUNC03G02970, OPUNC03G38990, OPUNC11G13110, OPUNC12G15410, OPUNC07G19470, EPlOPUG00000002149,
OPUNC01G00710, OPUNC08G10050, OPUNC01G05870, OPUNC05G17900, OPUNC12G16220, OPUNC08G11450, OPUNC04G22660, OPUNC01G09810, OPUNC10G07830, EPlOPUG00000002879, OPUNC07G24350, OPUNC03G02260, OPUNC08G14390, OPUNC01G21590, OPUNC05G19060, OPUNC03G24910, OPUNC03G03720, OPUNC06G08270, OPUNC01G38380, OPUNC11G01970, OPUNC05G05000, OPUNC03G31160, OPUNC06G23110, EPlOPUG00000000958, OPUNC01G16870,
OPUNC09G07800, OPUNC06G21240, OPUNC07G18530, OPUNC02G34330, OPUNC01G20800, OPUNC04G05140, OPUNC07G19140, OPUNC06G01750, OPUNC03G18450, OPUNC01G22330, OPUNC06G20840, OPUNC05G03080, OPUNC07G14550, OPUNC07G15770, OPUNC03G25230, OPUNC04G07630, OPUNC06G24820, OPUNC01G08560, OPUNC02G19410, OPUNC02G18230, OPUNC08G18760, OPUNC05G24240, OPUNC02G10230, OPUNC06G08250, EPlOPUG00000000314,
OPUNC03G25850, EPlOPUG00000002453, OPUNC11G13550, OPUNC11G18060, OPUNC08G19190, OPUNC08G00400, OPUNC01G35070, OPUNC02G21350, OPUNC04G08690, OPUNC10G13700, orp1, OPUNC09G16440, OPUNC05G19800, OPUNC07G01490, OPUNC01G09020, OPUNC10G12730, OPUNC01G31330, OPUNC01G37880, OPUNC02G34340, OPUNC02G26880, OPUNC08G19980, OPUNC06G18240, OPUNC02G15430, OPUNC05G02440, OPUNC09G18490,
OPUNC07G25330, OPUNC01G01210, OPUNC03G09670, OPUNC03G18520, OPUNC06G23710, OPUNC03G14600, EPlOPUG00000002153, OPUNC01G33340, OPUNC03G03580, OPUNC05G02970, OPUNC11G12750, OPUNC06G19240, EPlOPUG00000003300, OPUNC02G07270, OPUNC11G06060, OPUNC12G06710, OPUNC12G01730, OPUNC01G14080, OPUNC09G17150, OPUNC06G14220, OPUNC04G17210, OPUNC05G17040, OPUNC06G24030, OPUNC09G11860, OPUNC03G24800,
OPUNC12G17530, EPlOPUG00000002151, OPUNC11G04770, OPUNC08G06280, OPUNC09G17820, OPUNC03G09020, OPUNC06G13990, OPUNC11G18020, OPUNC07G13540, OPUNC11G13700, OPUNC04G14680, OPUNC09G07850, OPUNC04G12550, OPUNC01G07800, OPUNC05G18850, OPUNC10G12780, OPUNC09G02000, OPUNC03G22600, OPUNC10G07070, EPlOPUG00000004863, OPUNC04G12790, OPUNC10G12880, OPUNC11G19260, EPlOPUG00000004106, OPUNC02G28370,
OPUNC02G29550, EPlOPUG00000002223, OPUNC10G02100, OPUNC05G05640, EPlOPUG00000002154, OPUNC03G26540, OPUNC01G30600, OPUNC06G01600, OPUNC02G30920, OPUNC09G12660, OPUNC11G06010, OPUNC02G00730, GATA, OPUNC11G09400, OPUNC04G03010, OPUNC06G11360, OPUNC05G01520, OPUNC01G44790, OPUNC08G05270, OPUNC05G14540, OPUNC02G05140, OPUNC01G21050, OPUNC04G09470, OPUNC06G00970, OPUNC01G09300,
OPUNC03G25530, OPUNC06G21040, OPUNC04G03420, OPUNC06G15550, OPUNC08G01050, OPUNC02G28930, OPUNC02G26650, OPUNC01G05900, OPUNC08G18260, OPUNC06G16300, OPUNC01G39700, OPUNC07G20140, OPUNC01G09560, OPUNC05G21650, OPUNC06G18670, OPUNC01G21650, OPUNC04G27300, OPUNC03G13990, OPUNC07G14530, OPUNC08G08880, OPUNC04G26090, OPUNC11G15450, OPUNC02G14920, OPUNC02G01090, OPUNC01G26830,
OPUNC02G00890, OPUNC01G01550, OPUNC07G11840, OPUNC03G13570, OPUNC06G13050, OPUNC01G37460, OPUNC11G09380, OPUNC02G04030, OPUNC01G10010, EPlOPUG00000004275, OPUNC11G06180, OPUNC02G22940, OPUNC12G07800, OPUNC11G09750, OPUNC06G21760, OPUNC04G16260, OPUNC11G10780, OPUNC07G16950, OPUNC08G08570, OPUNC02G09500, OPUNC02G25990, OPUNC04G04090, OPUNC02G15510, OPUNC12G15110, OPUNC06G23870,
OPUNC02G04950, OPUNC04G28100, OPUNC01G35640, OPUNC04G13410, OPUNC07G17310, OPUNC09G13870, OPUNC05G07190, OPUNC05G05320, OPUNC05G12140, OPUNC02G02960, OPUNC09G07120, OPUNC08G12900, OPUNC01G10020, OPUNC01G26130, OPUNC08G13250, EPlOPUG00000004034, OPUNC09G10200, OPUNC06G14950, OPUNC08G01730, OPUNC07G21530, OPUNC05G03660, OPUNC05G25020, OPUNC09G10610, OPUNC07G20730, OPUNC07G08820,
OPUNC05G11600, OPUNC03G15270, OPUNC09G09590, OPUNC02G04360, OPUNC12G16960, OPUNC04G21340, OPUNC07G22670, OPUNC01G18270, OPUNC01G41980, OPUNC03G09080, OPUNC05G14690, OPUNC07G23260, OPUNC03G32470, OPUNC03G16180, OPUNC10G13100, OPUNC06G23820, OPUNC01G38300, OPUNC01G10750, OPUNC11G13080, OPUNC07G06570, OPUNC02G15110, OPUNC05G16660, OPUNC07G11290, OPUNC07G11140, OPUNC06G21370,
OPUNC02G27410, OPUNC05G08540, OPUNC01G18570, OPUNC06G19640, OPUNC08G00340, OPUNC06G16720, OPUNC10G05740, OPUNC04G17170, OPUNC05G12840, OPUNC07G15560, OPUNC01G35910, OPUNC09G17810, OPUNC04G08780, OPUNC12G07900, OPUNC01G38510, OPUNC12G13200, EPlOPUG00000005194, OPUNC01G02150, OPUNC04G16740, OPUNC02G17850, OPUNC03G13440, OPUNC02G08920, OPUNC11G04700, OPUNC02G32270, OPUNC06G11170,
OPUNC12G03740, OPUNC02G18780, OPUNC11G07030, OPUNC03G10700, EPlOPUG00000000926, OPUNC01G05190, OPUNC08G19520, OPUNC05G10710, OPUNC03G18540, OPUNC02G35110, EPlOPUG00000002697, OPUNC12G04120, OPUNC05G06690, OPUNC06G01430, EPlOPUG00000002208, OPUNC12G14670, EPlOPUG00000001354, EPlOPUG00000001296, OPUNC01G40830, OPUNC12G00420, OPUNC10G12700, OPUNC06G17240, OPUNC04G25850, OPUNC01G04670, EPlOPUG00000000535,
OPUNC05G05220, OPUNC01G44060, OPUNC11G16760, OPUNC09G00900, OPUNC03G11550, OPUNC02G21610, OPUNC06G05050, OPUNC04G20780, OPUNC06G11150, OPUNC08G05750, OPUNC06G12220, OPUNC12G14480, OPUNC05G17820, OPUNC09G00340, OPUNC05G16460, OPUNC01G03630, OPUNC04G19390, OPUNC08G00790, OPUNC07G13160, OPUNC05G23770, OPUNC01G27910, OPUNC04G09950, OPUNC04G20750

Regulon: OPUNC03G24740 targets
